Linear furanocoumarin biosynthesis

Organism: Arabidopsis halleri
Source: Plant Reactome R-AHA-1119353; GO: coumarin biosynthetic process (GO:0009805)

Inferred computationally, by protein orthology, from the curated rice pathway; names of forms and residue numbers follow that pathway's proteins.

Part of: Secondary metabolism

Steps:

Step 1. umbelliferone+dimethylallyl-PP->demethylsuberosin+diphosphate
umbelliferone + DMAPP => demethylsuberosin + PPi
Compartment: cytosol
Catalyst: Prenyltransferase, prenyltransferase activity (EC 2.5.1)
Where:
  DMAPP = prenyl diphosphate
  Prenyltransferase = any of g05844, g10464, g25436

Participating genes (3): g05844, g10464, g25436